One subsystem of modelBC (27410/27410-2020-group-project-group-7_vibrio-natriegens), a genome-scale metabolic model of Vibrio natriegens NBRC 15636 = ATCC 14048 = DSM 759: 7 reactions and 6 genes.
The model file names no subsystems; reactions are grouped by the subsystem or pathway that their identifiers have in BiGG, VMH, KEGG or MetaCyc, so a group may be only a fragment of its pathway.

1. 3-hydroxyacyl-CoA dehydratase (3-hydroxyisobutyryl-CoA) (mitochondria), EC 4.2.1.17
   H2O + 2-Methylprop-2-enoyl-CoA -> (S)-3-Hydroxyisobutyryl-CoA  (cytosol)

2. 2 Methylprop 2 enoyl CoA  2 Methylbut 2 enoyl CoA, EC 4.2.1.17
   H2O + Trans-2-Methylbut-2-enoyl-CoA <-> (S)-3-Hydroxy-2-methylbutyryl-CoA  (cytosol)
   Genes: WP_020336011.1

3. 3 hydroxyacyl CoA dehydrogenase  2 Methylacetoacetyl CoA, EC 1.1.1.35
   NAD+ + (S)-3-Hydroxy-2-methylbutyryl-CoA <-> H+ + NADH + 2-Methyl-3-acetoacetyl-CoA  (cytosol)

4. 2-Methylacetyl-CoA thiolase, EC 2.3.1.9
   CoA + 2-Methyl-3-acetoacetyl-CoA -> Acetyl-CoA + Propanoyl-CoA  (cytosol)
   Genes: WP_031779209.1

5. 2-oxoisovalerate dehydrogenase (acylating; 4-methyl-2-oxopentaoate), EC 1.2.1.25
   4-Methyl-2-oxopentanoate + CoA + NAD+ -> CO2 + NADH + Isovaleryl-CoA  (cytosol)
   Genes: WP_020334966.1 or (WP_014234327.1 and WP_020336079.1) or (WP_014234327.1 and WP_020334965.1 and WP_020334966.1)

6. 2-oxoisovalerate dehydrogenase (acylating; 3-methyl-2-oxobutanoate), EC 1.2.1.25
   3-Methyl-2-oxobutanoate + CoA + NAD+ -> CO2 + NADH + Isobutyryl-CoA  (cytosol)
   Genes: WP_020334966.1 or (WP_014234327.1 and WP_020336079.1) or (WP_014234327.1 and WP_020334965.1 and WP_020334966.1)

7. 2-oxoisovalerate dehydrogenase (acylating; 3-methyl-2-oxopentanoate), EC 1.2.1.25
   (S)-3-Methyl-2-oxopentanoate + CoA + NAD+ -> CO2 + NADH + 2-Methylbutanoyl-CoA  (cytosol)
   Genes: WP_020334966.1 or (WP_014234327.1 and WP_020336079.1) or (WP_014234327.1 and WP_020334965.1 and WP_020334966.1)

Subsystem: Valine, leucine and isoleucine degradation